Pathway: Pyrimidine metabolism - Methanococcoides mangrovi FTZ1
KEGG pathway mmap00240
Organism: Methanococcoides mangrovi FTZ1
Genes are placed on KEGG's reference pathway by orthology. The organism may not use every step.
Only part of this genome's gene assignments is listed here.
Class: Metabolism > Nucleotide metabolism

Reactions:
Orotate + 5-Phospho-alpha-D-ribose 1-diphosphate <=> Orotidine 5'-phosphate. Orotidine 5'-phosphate + Diphosphate <=> Orotate + 5-Phospho-alpha-D-ribose 1-diphosphate (R01870, EC 2.4.2.10). Catalysed by orotate phosphoribosyltransferase: pyrE (ACR3I3_06220).
dTMP => dTDP. ATP + dTMP <=> ADP + dTDP (R02094, EC 2.7.4.9). Catalysed by dTMP kinase: tmk (ACR3I3_03235).
dUMP => dUDP. ATP + dUMP <=> ADP + dUDP (R02098, EC 2.7.4.9). Catalysed by dTMP kinase: tmk.
